Tetrahydrofolate interconversion in Lysinibacillus macroides

Class: One-carbon metabolism. Proteins placed by automatic annotation (unreviewed entries).

Member: glycine hydroxymethyltransferase (EC 2.1.2.1). Genes: glyA (ADM90_13410, A0A0M9DI35), glyA (ADM90_00505, A0A0M9DLL5)
  (6R)-5,10-methylene-5,6,7,8-tetrahydrofolate + glycine + H2O = (6S)-5,6,7,8-tetrahydrofolate + L-serine [RHEA:15481]
Member: formate--tetrahydrofolate ligase (EC 6.3.4.3). Genes: fhs (ADM90_16360, A0A0N1J031)
  (6S)-5,6,7,8-tetrahydrofolate + formate + ATP = (6R)-10-formyltetrahydrofolate + ADP + phosphate [RHEA:20221]
Member: methylenetetrahydrofolate dehydrogenase (NADP(+)) (EC 1.5.1.5); methenyltetrahydrofolate cyclohydrolase (EC 3.5.4.9). Genes: folD (ADM90_07950, A0A0M9DLR9)
  (6R)-5,10-methylene-5,6,7,8-tetrahydrofolate + NADP(+) = (6R)-5,10-methenyltetrahydrofolate + NADPH [RHEA:22812]
  (6R)-5,10-methenyltetrahydrofolate + H2O = (6R)-10-formyltetrahydrofolate + H(+) [RHEA:23700]
Other members. Genes: ADM90_12480 (A0A0M9DJK1)
